Organism: Winogradskyella pacifica. Proteins placed by automatic annotation (unreviewed entries).

Sub-pathway: L-alanine and anthranilate from L-kynurenine
Step 1 of 1: kynureninase (EC 3.7.1.3). Genes: kynU (DFQ09_101193, A0A3D9N5H3)
  L-kynurenine + H2O = anthranilate + L-alanine + H(+) [RHEA:16813]
  3-hydroxy-L-kynurenine + H2O = 3-hydroxyanthranilate + L-alanine + H(+) [RHEA:25143]

Pathway: L-kynurenine degradation (amino-acid degradation) in Winogradskyella pacifica.
